Pathway: Novobiocin biosynthesis - Sulfurospirillum sp. 1612
KEGG pathway sulu00401
Organism: Sulfurospirillum sp. 1612 (Prokaryotes > Bacteria > Campylobacterota > Sulfurospirillum)
The steps and any description are KEGG's general ones. This genome's genes are matched to them by orthology.
Only part of this genome's gene assignments is listed here.
Class: Metabolism > Biosynthesis of other secondary metabolites

## Reactions
* L-Tyrosine <=> 3-(4-Hydroxyphenyl)pyruvate. L-Tyrosine + 2-Oxoglutarate <=> 3-(4-Hydroxyphenyl)pyruvate + L-Glutamate (R00734, EC 2.6.1.1, 2.6.1.9). Catalysed by aspartate aminotransferase: SFB89_05945; histidinol-phosphate aminotransferase: hisC (SFB89_01945).
